Organism: Mus musculus (translated from human by orthology)

Regulation collected from pathway and interaction resources:
Signalling regulators without a cited paper, each activates [this gene product]: Sgcb [Wang]
Ar (Androgen receptor) regulates transcription of [this gene product] [HTRIdb; PMID 20610535]
Foxp3 (Forkhead box protein P3) regulates transcription of [this gene product] [HTRIdb; PMID 20554955]
Prdm14 (PR domain zinc finger protein 14) regulates transcription of [this gene product] [HOCOMOCO, PAZAR, DoRothEA confidence C; PMID 20953172]

Target: Tbc1d9
Identifier: Q3UYK3
Protein name: TBC1 domain family member 9